(R)-mevalonate biosynthesis in Fusarium sarcochroum

Class: Metabolic intermediate biosynthesis. Proteins placed by automatic annotation (unreviewed entries).

Sub-pathway: (R)-mevalonate from acetyl-CoA
Step 3 of 3: hydroxymethylglutaryl-CoA reductase (NADPH) (EC 1.1.1.34). Genes: FSARC_4575 (A0A8H4U1C3)
  (R)-mevalonate + 2 NADP(+) + CoA = (3S)-3-hydroxy-3-methylglutaryl-CoA + 2 NADPH + 2 H(+) [RHEA:15989]
